Organism: Oryza alta
Source: MapMan bin assignment (PLAZA 5.0)

Genes assigned to this bin (4):
GWHGAZTO009128 GWHGAZTO024634 GWHGAZTO061460 GWHGAZTO074736

MapMan bin: Vesicle trafficking > post-Golgi trafficking > vesicle tethering > GARP/EARP complexes > component VPS52/POK
Identifier: 22.3.4.8.2
Parent bin: Vesicle trafficking > post-Golgi trafficking > vesicle tethering > GARP/EARP complexes
